Amino Acid Metabolism in Tranquillimonas alkanivorans DSM 19547
Subsystem of EMBL GEMs Tranquillimonas alkanivorans DSM 19547, a genome-scale metabolic model of Tranquillimonas alkanivorans DSM 19547. It holds 3 reactions and 3 genes.
The model file names no subsystems; reactions are grouped by the subsystem or pathway that their identifiers have in BiGG, VMH, KEGG or MetaCyc, so a group may be only a fragment of its pathway.

reaction | equation | compartment | EC | gene rule | PMID
ALAD_L: L-alanine dehydrogenase | L-Alanine + H2O + NAD+ => H+ + NADH + Ammonium + Pyruvate | cytosol | 1.4.1.1 | WP_093416703.1 | -
ORNTAC: Ornithine transacetylase | N2-Acetyl-L-ornithine + L-Glutamate <=> N-Acetyl-L-glutamate + Ornithine | cytosol | 2.3.1.35 | WP_093417327.1 or WP_093421208.1 | -
STPT1: Phosphoserine:homoserine phosphotransferase | L-Homoserine + O-Phospho-L-serine => O-Phospho-L-homoserine + L-Serine | cytosol | - | - | -